MapMan bin: Vesicle trafficking > post-Golgi trafficking > target membrane fusion > membrane fusion complexes > Qc-type SNARE components > SYP6-group component
Species: Brassica oleracea
Database: MapMan bin assignment (PLAZA 5.0)
Identifier: 22.3.5.1.4.2
Parent bin: Vesicle trafficking > post-Golgi trafficking > target membrane fusion > membrane fusion complexes > Qc-type SNARE components

Genes assigned to this bin (3):
- BolC3t19791H
- BolC5t31469H
- BolC7t42188H
